Iron-sulfur cluster biosynthesis in Catenovulum agarivorans DS-2

Class: Cofactor biosynthesis. Proteins placed by automatic annotation (unreviewed entries).

Member: cysteine desulfurase (EC 2.8.1.7). Genes: iscS (DS2_01415, W7QX76)
  (sulfur carrier)-H + L-cysteine = (sulfur carrier)-SH + L-alanine [RHEA:43892]
